Propanoate degradation in Propionibacterium ruminifibrarum

Class: Organic acid metabolism. Proteins placed by automatic annotation (unreviewed entries).

Member: aconitate hydratase (EC 4.2.1.3). Genes: PROPJV5_0395 (A0A375I2I8)
  citrate = D-threo-isocitrate [RHEA:10336]
Member: 3-isopropylmalate dehydratase (EC 4.2.1.33). Genes: leuC (PROPJV5_0638, A0A375HYX3)
  (2R,3S)-3-isopropylmalate = (2S)-2-isopropylmalate [RHEA:32287]
